Organism: Cyphellophora attinorum. Proteins placed by automatic annotation (unreviewed entries).

Sub-pathway: dehydro-D-arabinono-1,4-lactone from D-arabinose
Step 2 of 2: D-arabinono-1,4-lactone oxidase (EC 1.1.3.37). Genes: AB675_12037 (A0A0N0NKK5)
  D-arabinono-1,4-lactone + O2 = dehydro-D-arabinono-1,4-lactone + H2O2 + H(+) [RHEA:23756]

Pathway: D-erythroascorbate biosynthesis (cofactor biosynthesis) in Cyphellophora attinorum.
